AMP biosynthesis via de novo pathway in Pseudochrobactrum saccharolyticum

Class: Purine metabolism. Proteins placed by automatic annotation (unreviewed entries).

Sub-pathway: AMP from IMP
Step 1 of 2: adenylosuccinate synthase (EC 6.3.4.4). Genes: purA (HNQ68_002988, A0A7W8EQZ7)
  IMP + L-aspartate + GTP = N(6)-(1,2-dicarboxyethyl)-AMP + GDP + phosphate + 2 H(+) [RHEA:15753]
Step 2 of 2: adenylosuccinate lyase (EC 4.3.2.2). Genes: HNQ68_001751 (A0A7W8AJ04)
  (2S)-2-[5-amino-1-(5-phospho-beta-D-ribosyl)imidazole-4-carboxamido]succinate = 5-amino-1-(5-phospho-beta-D-ribosyl)imidazole-4-carboxamide + fumarate [RHEA:23920]
  N(6)-(1,2-dicarboxyethyl)-AMP = fumarate + AMP [RHEA:16853]
